# Salmonella infection - Pseudopodoces humilis (Tibetan ground-tit)
KEGG pathway phi05132
Organism: Pseudopodoces humilis (Tibetan ground-tit) (Eukaryotes > Animals > Birds > Passeriformes)
Projected from a reference pathway through KEGG orthologs, so not all of it need apply to this organism.
Class: Human Diseases > Infectious disease: bacterial

## Interactions and regulation (reference wiring, genes placed by orthology)
  RAB5A/RAB5B/RAB5C binds PIK3C3.
  RAB7A/RAB7B binds RILP.
  RILP binds the complex of DYNC1H1 group (DYNC1H1, DYNC2H1, DYNC1I2, DYNC1I1, DYNC1LI2, DYNC1LI1, DYNC2LI1, DYNLL2, DYNLRB1, DYNLT3, DYNLT1, 102110775 [DYNLL]) + DCTN1 group (DCTN1, DCTN2, DCTN3, DCTN4, DCTN5, DCTN6, ACTR1A, ACTR10).
  The complex of DYNC1H1 group + DCTN1 group binds the complex of TUBA1B group (TUBA1B, TUBAL3, TUBA8, 102101979 [TUBA], 102102778 [TUBA], 102103785 [TUBA], 102103964 [TUBA], 102114428 [TUBA]) + TUBB1 group (TUBB1, TUBB6, TUBB3, TUBB4B, LOC102111643, LOC102112119).
  RAB7A/RAB7B binds FYCO1.
  FYCO1 binds KIF5A group (KIF5A, KIF5C, KIF5B, KLC4, KLC1).
  KIF5A group binds the complex of TUBA1B group + TUBB1 group.
  ARL8A/ARL8B/LOC102110953 binds PLEKHM2.
  PLEKHM2 activates KIF5A group.
  The complex of EXOC7 + EXOC2 + EXOC5 binds EXOC4.
  PLEKHM2 inhibits RAB9A/RAB9B.
  RAB9A/RAB9B indirectly activates M6PR.
  RAB9A/RAB9B binds GCC2.
  PFN2/PFN1/106628191 [PFN] indirectly activates ACTB/ACTG1/102110255 [ACTB_G1].
  102102293 [FLNA] indirectly activates ACTB/ACTG1/102110255 [ACTB_G1].
  The complex of ANXA2 + S100A10 binds AHNAK2/AHNAK.
  AHNAK2/AHNAK binds ACTB/ACTG1/102110255 [ACTB_G1].
  RALA activates the complex of EXOC2 + EXOC4 + EXOC5.
  ARHGEF26 activates RHOG/102113451 [RHOG].
  RHOG/102113451 [RHOG] activates ELMO1/ELMO2.
  CDC42 indirectly activates NOD1 and PAK1 group (PAK1, PAK3, 102109364 [PAK3], 102110368 [PAK3], 106629006 [PAK3], 106629036 [PAK3]).
  PAK1 group activates MYO6 and RAF1 by phosphorylation.
  MYO6 indirectly activates PIK3CA group (PIK3CA, PIK3CD, PIK3CB, PIK3CG, PIK3C2B, PIK3C2A, PIK3C2G).
  PIK3CA group is linked to CYTH4 group (CYTH4, CYTH1, CYTH3, 102109997 [CYTH]) via Phosphatidylinositol-3,4,5-trisphosphate.
  PIK3CA group is linked to SNX18/SNX9/SNX33 via 1-Phosphatidyl-1D-myo-inositol 3,4-bisphosphate.
  SNX18/SNX9/SNX33 indirectly activates WASL and 102104068 [DNM2]/102107206 [DNM2]/102111243 [DNM2].
  CYTH4 group activates ARF6.
  ARF6 activates ARF1.
  ARF1 activates the complex of WASF3/LOC102103986 + ABI1 + BRK1 + NCKAP1/NCKAP1L + CYFIP1/CYFIP2.
  The complex of WASF3/LOC102103986 + ABI1 + BRK1 + NCKAP1/NCKAP1L + CYFIP1/CYFIP2 activates ACTR2 group (ACTR2, ACTR3, ACTR3B, ARPC5, ARPC5L, ARPC4, ARPC3, ARPC1A, ARPC1B, ARPC2).
  ACTR2 group activates ACTB/ACTG1/102110255 [ACTB_G1].
  RAF1 activates MAP2K1/MAP2K2 by phosphorylation.
  MAP2K1/MAP2K2 activates MAPK1 by phosphorylation.
  MAPK1 activates FOS/JUN.
  FOS/JUN induces expression of IL1B, IL6 and 102107861 [IL8]/102108052 [IL8]/102111480 [IL8].
  NOD1 activates RIPK2/102105196 [RIPK2].
  RIPK2/102105196 [RIPK2] indirectly activates the complex of NFKB1 + RELA.
  The complex of NFKB1 + RELA induces expression of IL1B, IL6 and 102107861 [IL8]/102108052 [IL8]/102111480 [IL8].
  RHOA activates ROCK2.
  RHOA indirectly activates NOD1.
  ROCK2 activates FHOD1 and MYL2 group (MYL2, MYL9, MYL10, MYL12B, LOC102103352) by phosphorylation.
  RAC1 indirectly activates NOD1 and PAK1 group.
  RAC1 activates the complex of WASF3/LOC102103986 + ABI1 + BRK1 + NCKAP1/NCKAP1L + CYFIP1/CYFIP2.
  HSP90AB1/HSP90AA1/HSP90B1 activates RIPK2/102105196 [RIPK2].
  CSE1L activates KPNA1/KPNA3/KPNA4.
  KPNA1/KPNA3/KPNA4 activates the complex of NFKB1 + RELA.
  The complex of LY96 + TLR4 activates the complex of MYD88 + TIRAP.
  The complex of MYD88 + TIRAP activates IRAK4.
  IRAK4 activates TRAF6.
  TRAF6 activates the complex of MAP3K7 + TAB1/TAB2/TAB3.
  The complex of MAP3K7 + TAB1/TAB2/TAB3 activates the complex of IKBKB + CHUK + 102113899 [IKBKG], MAP2K3/MAP2K6 and MAP2K4/MAP2K7 by phosphorylation.
  The complex of IKBKB + CHUK + 102113899 [IKBKG] phosphorylates NFKBIA and RPS3.
  NFKBIA dissociates from the complex of NFKB1 + RELA.
  RPS3 activates the complex of NFKB1 + RELA.
  MAP2K4/MAP2K7 activates MAPK10/MAPK9/MAPK8 by phosphorylation.
  MAPK10/MAPK9/MAPK8 activates FOS/JUN by phosphorylation.
  MAP2K3/MAP2K6 activates MAPK1 and MAPK11 group (MAPK11, MAPK12, MAPK13, MAPK14) by phosphorylation.
  MAPK11 group activates FOS/JUN.
  The complex of TLR2/102104379 [TLR2] + LOC102107761 activates the complex of MYD88 + TIRAP.
  The complex of MYD88 + TIRAP activates IRAK4.
  The complex of SKP1 + FBXO22 activates NFKBIA by ubiquitination.
  TLR5 activates MYD88.
  MYD88 activates IRAK4.
  HRAS activates RAF1.
  CTNNB1 activates TCF7 group (TCF7, TCF7L1, TCF7L2, LEF1).
  TCF7 group induces expression of MYC.
  TNFRSF1A activates the complex of TRADD + TRAF2 + RIPK1 + BIRC2.
  The complex of TRADD + TRAF2 + RIPK1 + BIRC2 activates the complex of MAP3K7 + TAB1/TAB2/TAB3 and FADD.
  FADD activates LOC102110759.
  LOC102110759 activates CASP3 and CASP7.
  GAPDH activates the complex of TRADD + TRAF2 + RIPK1 + BIRC2.
  RHOB/RHOH indirectly activates AKT1/AKT3.
  AKT1/AKT3 indirectly inhibits CASP3.
  TRAF6 indirectly inhibits BCL2.
  TRAF6 indirectly activates BAX/BAK1.
  BAX/BAK1 indirectly activates CYCS.
  TNFSF10 activates 102101117 [TNFRSF10A_B]/102103547 [TNFRSF10A_B].
  102101117 [TNFRSF10A_B]/102103547 [TNFRSF10A_B] activates FADD.

## Genes
  GAPDH (102099216): glyceraldehyde-3-phosphate dehydrogenase [K00134; EC 1.2.1.12]
  PIK3C3 (102104229): phosphatidylinositol 3-kinase catalytic subunit type 3 isoform X2 [K00914; EC 2.7.1.137]
  PIK3CA (102099156): phosphatidylinositol 4,5-bisphosphate 3-kinase catalytic subunit alpha isoform [K00922; EC 2.7.1.153]
  PIK3CD (102103635): phosphatidylinositol 4,5-bisphosphate 3-kinase catalytic subunit delta isoform [K00922; EC 2.7.1.153]
  PIK3CB (102106643): phosphatidylinositol 4,5-bisphosphate 3-kinase catalytic subunit beta isoform [K00922; EC 2.7.1.153]
  PIK3C2B (102100989): phosphatidylinositol 4-phosphate 3-kinase C2 domain-containing subunit beta [K00923; EC 2.7.1.154]
  PIK3C2A (102104821): phosphatidylinositol 4-phosphate 3-kinase C2 domain-containing subunit alpha isoform X2 [K00923; EC 2.7.1.154]
  PIK3C2G (102108230): phosphatidylinositol 4-phosphate 3-kinase C2 domain-containing subunit gamma [K00923; EC 2.7.1.154]
  CTNNB1 (102107098): catenin beta-1 isoform X1 [K02105]
  BAX (102106020): apoptosis regulator BAX [K02159]
  BCL2 (102113262): apoptosis regulator Bcl-2 [K02161]
  CASP3 (102104322): caspase-3 [K02187; EC 3.4.22.56]
  FADD (102102219): FAS-associated death domain protein [K02373]
  NFKB1 (102106412): nuclear factor NF-kappa-B p105 subunit [K02580]
  TCF7 (102110510): transcription factor 7 isoform X1 [K02620]
  HRAS (102101219): GTPase HRas [K02833]
  RIPK1 (102112432): receptor-interacting serine/threonine-protein kinase 1 isoform X1 [K02861; EC 2.7.11.1]
  RPS3 (102112998): small subunit ribosomal protein S3e [K02985]
  SKP1 (102099878): S-phase kinase-associated protein 1 [K03094]
  TNFRSF1A (102104037): tumor necrosis factor receptor superfamily member 1A [K03158]
  TRADD (102102693): tumor necrosis factor receptor type 1-associated DEATH domain protein [K03171]
  TRAF2 (102106384): TNF receptor-associated factor 2 isoform X4 [K03173; EC 2.3.2.27]
  TRAF6 (102105183): TNF receptor-associated factor 6 [K03175; EC 2.3.2.27]
  TXN2 (102103207): thioredoxin [K03671]
  TXN (102111956): thioredoxin [K03671]
  HSP90AB1 (102099720): LOW QUALITY PROTEIN: heat shock protein HSP 90-beta [K04079]
  HSP90AA1 (102112171): heat shock protein HSP 90-alpha [K04079]
  RAF1 (102103825): RAF proto-oncogene serine/threonine-protein kinase isoform X1 [K04366; EC 2.7.11.1]
  MAP2K1 (102110075): dual specificity mitogen-activated protein kinase kinase 1 [K04368; EC 2.7.12.2]
  MAP2K2 (102102285): dual specificity mitogen-activated protein kinase kinase 2 [K04369; EC 2.7.12.2]
  MAPK1 (102102818): mitogen-activated protein kinase 1 [K04371; EC 2.7.11.24]
  MYC (102108851): myc proto-oncogene protein [K04377]
  FOS (102103181): proto-oncogene c-Fos [K04379]
  RAC1 (102111634): ras-related C3 botulinum toxin substrate 1 [K04392]
  CDC42 (102106254): cell division control protein 42 homolog [K04393]
  CASP7 (102112480): caspase-7 [K04397; EC 3.4.22.60]
  LOC102110759 (102110759): uncharacterized protein LOC102110759 [K04398; EC 3.4.22.61]
  TAB1 (102100012): TGF-beta-activated kinase 1 and MAP3K7-binding protein 1 [K04403]
  TAB2 (102109164): TGF-beta-activated kinase 1 and MAP3K7-binding protein 2 [K04404]
  PAK1 (102109199): serine/threonine-protein kinase PAK 1 [K04409; EC 2.7.11.1]
  MAP3K7 (102107403): mitogen-activated protein kinase kinase kinase 7 isoform X1 [K04427; EC 2.7.11.25]
  MAP2K4 (102102585): dual specificity mitogen-activated protein kinase kinase 4 [K04430; EC 2.7.12.2]
  MAP2K7 (102100701): dual specificity mitogen-activated protein kinase kinase 7 isoform X1 [K04431; EC 2.7.12.2]
  MAP2K3 (102109535): dual specificity mitogen-activated protein kinase kinase 3 [K04432; EC 2.7.12.2]
  MAP2K6 (102105268): dual specificity mitogen-activated protein kinase kinase 6 [K04433; EC 2.7.12.2]
  102102293: filamin-A [K04437]
  MAPK10 (102099159): mitogen-activated protein kinase 10 isoform X2 [K04440; EC 2.7.11.24]
  MAPK9 (102106744): mitogen-activated protein kinase 9 [K04440; EC 2.7.11.24]
  MAPK8 (102114724): mitogen-activated protein kinase 8 isoform X1 [K04440; EC 2.7.11.24]
  MAPK11 (102109820): mitogen-activated protein kinase 11 [K04441; EC 2.7.11.24]
  MAPK12 (102110009): mitogen-activated protein kinase 12 isoform X2 [K04441; EC 2.7.11.24]
  MAPK13 (102110807): mitogen-activated protein kinase 13 isoform X1 [K04441; EC 2.7.11.24]
  MAPK14 (102111004): mitogen-activated protein kinase 14 isoform X1 [K04441; EC 2.7.11.24]
  JUN (102112236): transcription factor AP-1 [K04448]
  AKT1 (102104813): RAC-alpha serine/threonine-protein kinase [K04456; EC 2.7.11.1]
  AKT3 (102112828): RAC-gamma serine/threonine-protein kinase [K04456; EC 2.7.11.1]
  CHUK (102107801): inhibitor of nuclear factor kappa-B kinase subunit alpha [K04467; EC 2.7.11.10]
  TCF7L1 (102105833): transcription factor 7-like 1 [K04490]
  TCF7L2 (102110960): transcription factor 7-like 2 isoform X2 [K04491]
  LEF1 (102109576): lymphoid enhancer-binding factor 1 isoform X2 [K04492]
  RHOA (102104637): transforming protein RhoA [K04513]
  IL1B (102108659): interleukin-1 beta [K04519]
  DCTN1 (102108007): dynactin subunit 1 isoform X1 [K04648]
  TNFSF10 (102100672): tumor necrosis factor ligand superfamily member 10 [K04721]
  102101117: tumor necrosis factor receptor superfamily member 10A isoform X1 [K04722]
  102103547: LOW QUALITY PROTEIN: tumor necrosis factor receptor superfamily member 26-like [K04722]
  MYD88 (102100550): myeloid differentiation primary response protein MyD88 [K04729]
  IRAK4 (102100592): interleukin-1 receptor-associated kinase 4 isoform X3 [K04733; EC 2.7.11.1]
  NFKBIA (102109715): NF-kappa-B inhibitor alpha [K04734]
  RELA (102105891): transcription factor p65 [K04735]
  LY96 (102108789): lymphocyte antigen 96 [K05400]
  TIRAP (102111777): toll-interleukin 1 receptor (TIR) domain-containing adaptor protein [K05403]
  IL6 (102109522): interleukin-6 [K05405]
  IL18 (102105580): interleukin-18 [K05482]
  ACTB (102106742): actin, cytoplasmic 1 [K05692]
  102110255: actin, cytoplasmic type 5 [K05692]
  ACTG1 (102111224): actin, cytoplasmic 2 [K05692]
  PAK3 (102104844): serine/threonine-protein kinase PAK 3 [K05733; EC 2.7.11.1]
  102109364: LOW QUALITY PROTEIN: serine/threonine-protein kinase PAK 3-like [K05733; EC 2.7.11.1]
  102110368: serine/threonine-protein kinase PAK 3-like [K05733; EC 2.7.11.1]
  106629006: serine/threonine-protein kinase PAK 3-like [K05733; EC 2.7.11.1]
  106629036: serine/threonine-protein kinase PAK 3-like [K05733; EC 2.7.11.1]
  CYFIP1 (102099371): cytoplasmic FMR1-interacting protein 1 isoform X1 [K05749]
  CYFIP2 (102103857): cytoplasmic FMR1-interacting protein 2 isoform X1 [K05749]
  NCKAP1 (102109912): NCK-associated protein 1 [K05750]
  NCKAP1L (102111413): NCK-associated protein 1 [K05750]
  BRK1 (102104271): chromosome 3 open reading frame 10 [K05752]
  ARPC5 (102103094): actin-related protein 2\/3 complex subunit 5 [K05754]
  ARPC5L (102107070): actin-related protein 2\/3 complex subunit 5-like protein [K05754]
  ARPC4 (102106430): actin-related protein 2\/3 complex subunit 4 [K05755]
  ARPC3 (102112004): actin-related protein 2\/3 complex subunit 3 [K05756]
  ARPC1A (102107600): actin-related protein 2\/3 complex subunit 1A [K05757]
  ARPC1B (102108021): actin-related protein 2\/3 complex subunit 1B [K05757]
  ARPC2 (102114535): actin-related protein 2\/3 complex subunit 2 [K05758]
  PFN2 (102112934): profilin-2 isoform X1 [K05759]
  PFN1 (102113786): profilin-1 [K05759]
  106628191: LOW QUALITY PROTEIN: profilin-3-like [K05759]
  LOC102103986 (102103986): WAS protein family, member 3 [K06083]
  WASF3 (102105898): WAS protein family, member 3 [K06083]
  EXOC4 (102105330): exocyst complex component 4 isoform X1 [K06111]
  PTPRC (102108683): receptor-type tyrosine-protein phosphatase C isoform X1 [K06478; EC 3.1.3.48]
  PODXL (102106896): podocalyxin-like [K06817]
  EXOC7 (102105441): exocyst complex component 7 isoform X4 [K07195]
  IKBKB (102100562): inhibitor of nuclear factor kappa-B kinase subunit beta [K07209; EC 2.7.11.10]
  102113899: NF-kappa-B essential modulator [K07210]
  102101979: tubulin alpha-8 chain [K07374]
  TUBA1B (102102341): tubulin alpha-1A chain isoform X1 [K07374]
  102102778: tubulin alpha-1C chain [K07374]
  102103785: tubulin alpha-5 chain [K07374]
  102103964: tubulin alpha-4A chain [K07374]
  TUBAL3 (102105884): tubulin alpha chain-like 3 [K07374]
  TUBA8 (102110798): tubulin alpha-8 chain [K07374]
  102114428: tubulin alpha-3 chain-like [K07374]
  TUBB1 (102103249): tubulin beta-1 chain isoform X1 [K07375]
  TUBB6 (102108733): tubulin beta-6 chain isoform X1 [K07375]
  TUBB3 (102111045): tubulin beta-3 chain [K07375]
  LOC102111643 (102111643): tubulin beta-2 chain [K07375]
  LOC102112119 (102112119): tubulin beta-1 chain [K07375]
  TUBB4B (102114003): tubulin beta-4B chain isoform X2 [K07375]
  TUBB3 (102114153): tubulin beta-7 chain [K07375]
  RALA (102103214): ras-related protein Ral-A [K07834]
  RHOB (102099995): rho-related GTP-binding protein RhoB [K07856]
  RHOG (102102383): Ras homolog gene family, member G [K07863]
  102113451: Ras homolog gene family, member G [K07863]
  RHOJ (102100414): rho-related GTP-binding protein RhoJ isoform X2 [K07864]
  RHOH (102106027): Ras homolog gene family, member H [K07873]
  RAB5A (102107036): ras-related protein Rab-5A [K07887]
  RAB5B (102100332): ras-related protein Rab-5B [K07888]
  RAB5C (102100820): ras-related protein Rab-5C [K07889]
  RAB7A (102111705): ras-related protein Rab-7a [K07897; EC 3.6.5.2]
  RAB7B (102104479): ras-related protein Rab-7b isoform X1 [K07898]
  RAB9A (102105345): ras-related protein Rab-9A isoform X2 [K07899]
  RAB9B (102109730): ras-related protein Rab-9B [K07900]
  ARF1 (102113763): ADP-ribosylation factor 1 [K07937]
  ARF6 (102114504): ADP-ribosylation factor 6 [K07941]
  ARL8A (102101240): ADP-ribosylation factor-like protein 8A [K07955]
  ARL8B (102107596): ADP-ribosylation factor-like protein 8B [K07955]
  LOC102110953 (102110953): ADP-ribosylation factor-like protein 8B [K07955]
  NOD1 (102099680): nucleotide-binding oligomerization domain-containing protein 1 [K08727]
  CYCS (102113796): cytochrome c [K08738]
  RIPK2 (102101204): receptor-interacting serine/threonine-protein kinase 2 isoform X1 [K08846; EC 2.7.11.1]
  102105196: receptor-interacting serine/threonine-protein kinase 2-like [K08846; EC 2.7.11.1]
  MLKL (102104292): mixed lineage kinase domain-like protein [K08849; EC 2.7.11.1]
  HSP90B1 (102112195): endoplasmin [K09487]
  102107861: interleukin-8 [K10030]
  102108052: interleukin-8-like [K10030]
  102111480: interleukin-8-like [K10030]
  M6PR (102111042): cation-dependent mannose-6-phosphate receptor [K10089]
  102104379: toll-like receptor 2 type-1 [K10159]
  TLR2 (102104560): toll-like receptor 2 [K10159]
  TLR4 (102101350): toll-like receptor 4 [K10160]
  TLR5 (102111933): toll-like receptor 5 [K10168]
  LOC102107761 (102107761): toll-like receptor 6 [K10169]
  FBXO22 (102100173): F-box only protein 22 isoform X1 [K10302]
  MYL2 (102101963): myosin regulatory light chain 2 [K10351]
  MYO6 (102112850): unconventional myosin-VI [K10358]
  KIF5A (102105958): kinesin heavy chain isoform 5A [K10396; EC 5.6.1.3]
  KIF5C (102112283): kinesin heavy chain isoform 5C [K10396; EC 5.6.1.3]
  KIF5B (102112981): kinesin-1 heavy chain [K10396; EC 5.6.1.3]
  KLC4 (102105338): kinesin light chain 4 isoform X1 [K10407]
  KLC1 (102107473): kinesin light chain 1 isoform X1 [K10407]
  DYNC1H1 (102112345): cytoplasmic dynein 1 heavy chain 1 [K10413]
  DYNC2H1 (102111975): cytoplasmic dynein 2 heavy chain 1 [K10414]
  DYNC1I2 (102100116): cytoplasmic dynein 1 intermediate chain 2 [K10415]
  DYNC1I1 (102101577): cytoplasmic dynein 1 intermediate chain 1 isoform X3 [K10415]
  DYNC1LI2 (102110545): cytoplasmic dynein 1 light intermediate chain 2 [K10416]
  DYNC1LI1 (102113046): cytoplasmic dynein 1 light intermediate chain 1 [K10416]
  DYNC2LI1 (102108811): cytoplasmic dynein 2 light intermediate chain 1 isoform X1 [K10417]
  102110775: dynein light chain 1, cytoplasmic [K10418]
  DYNLL2 (102110976): dynein light chain 2, cytoplasmic isoform X1 [K10418]
  DYNLRB1 (102099732): dynein light chain roadblock-type 1 isoform X2 [K10419]
  DYNLT3 (102103898): dynein light chain Tctex-type 1/3 [K10420]
  DYNLT1 (102113664): dynein light chain Tctex-type 1/3 [K10420]
  DCTN2 (102105771): dynactin subunit 2 isoform X3 [K10424]
  DCTN3 (102110163): dynactin subunit 3 [K10425]
  DCTN4 (102113439): dynactin subunit 4 [K10426]
  DCTN5 (102105862): dynactin subunit 5 [K10427]
  DCTN6 (102109923): dynactin subunit 6 [K10428]
  ELMO1 (102111809): engulfment and cell motility protein 1 isoform X1 [K12366]
  MYL9 (102114384): myosin regulatory light chain 9 [K12755]
  MYL10 (102110780): myosin regulatory light chain 10 [K12756]
  LOC102103352 (102103352): myosin regulatory light chain 12 [K12757]
  MYL12B (102103899): myosin regulatory light chain 12 [K12757]
  TAB3 (102102356): TAK1-binding protein 3 [K12793]
  ARHGEF26 (102107842): rho guanine nucleotide exchange factor 26 [K13744]
  RILP (102114431): rab-interacting lysosomal protein [K13883]
  BAK1 (102107798): bcl-2 homologous antagonist/killer [K14021]
  PLEKHM2 (102113637): pleckstrin homology domain-containing family M member 2 isoform X1 [K15348]
  BIRC2 (102110239): baculoviral IAP repeat-containing protein 2 [K16060]
  ACTR1A (102103236): alpha-centractin [K16575]
  ACTR10 (102106317): actin-related protein 10 [K16576]
  ANXA2 (102106491): annexin A2 [K17092]
  ACTR2 (102110518): actin-related protein 2 isoform X1 [K17260]
  S100A10 (102103948): protein S100-A10 [K17274]
  ROCK2 (102103730): rho-associated protein kinase 2 isoform X5 [K17388; EC 2.7.11.39]
  EXOC2 (102110033): exocyst complex component 2 [K17637]
  SNX18 (102106331): sorting nexin-18 [K17923]
  SNX9 (102112165): sorting nexin-9 [K17923]
  SNX33 (102113175): sorting nexin-33 isoform X1 [K17923]
  CSE1L (102112299): exportin-2 [K18423]
  CYTH4 (102107247): cytohesin-4 [K18441]
  CYTH1 (102107565): cytohesin-1 isoform X1 [K18441]
  102109997: cytohesin-2 [K18441]
  CYTH3 (102111932): cytohesin-3 isoform X2 [K18441]
  ACTR3 (102102803): actin-related protein 3 isoform X2 [K18584]
  ACTR3B (102104776): actin-related protein 3B [K18584]
  ELMO2 (102111581): engulfment and cell motility protein 2 [K18985]
  EXOC5 (102107252): exocyst complex component 5 isoform X2 [K19984]
  VPS11 (102112582): vacuolar protein sorting-associated protein 11 homolog [K20179]
  VPS16 (102108196): vacuolar protein sorting-associated protein 16 homolog [K20180]
  VPS18 (102103243): vacuolar protein sorting-associated protein 18 homolog [K20181]
  VPS33A (102099951): vacuolar protein sorting-associated protein 33A [K20182]
  VPS39 (102106802): vam6/Vps39-like protein [K20183]
  VPS41 (102103754): vacuolar protein sorting-associated protein 41 homolog [K20184]
  GCC2 (102110179): GRIP and coiled-coil domain-containing protein 2 [K20282]
  PIK3CG (102102611): phosphatidylinositol 4,5-bisphosphate 3-kinase catalytic subunit gamma isoform [K21289; EC 2.7.1.153]
  FYCO1 (102104262): FYVE and coiled-coil domain-containing protein 1 isoform X2 [K21954]
  PLEKHM1 (102114756): pleckstrin homology domain-containing family M member 1 isoform X1 [K23282]
  102104068: dynamin-2-like [K23484; EC 3.6.5.5]
  102107206: dynamin-2-like [K23484; EC 3.6.5.5]
  102111243: dynamin-2 [K23484; EC 3.6.5.5]
  KPNA3 (102103347): importin subunit alpha-4/3 [K23583]
  KPNA4 (102107179): importin subunit alpha-4/3 [K23583]
  WASL (102111435): neural Wiskott-Aldrich syndrome protein isoform X2 [K23612]
  ABI1 (102100711): abl interactor 1 [K23649]
  AHNAK2 (102109407): neuroblast differentiation-associated protein AHNAK [K23934]
  AHNAK (102111490): neuroblast differentiation-associated protein AHNAK [K23934]
  ACBD3 (102108810): Golgi resident protein GCP60 [K23935]
  FHOD1 (102111159): FH1/FH2 domain-containing protein 1 [K23938]
  KPNA1 (102100129): importin subunit alpha-5 [K23940]
